Pathway: Mycolic acid biosynthesis - Methylotenera versatilis
KEGG pathway meh00074
Organism: Methylotenera versatilis (Prokaryotes > Bacteria > Betaproteobacteria > Methylotenera)
The steps and any description are KEGG's general ones. This genome's genes are matched to them by orthology.
Class: Metabolism > Lipid metabolism

[Reactions]
  Malonyl-CoA + Acyl-carrier protein => Malonyl-[acyl-carrier protein]. Malonyl-CoA + Acyl-carrier protein <=> CoA + Malonyl-[acyl-carrier protein] (R01626, EC 2.3.1.39). Catalysed by [acyl-carrier-protein] S-malonyltransferase: M301_1336.
  Apo-[acyl-carrier protein] => Acyl-carrier protein. CoA + Apo-[acyl-carrier protein] <=> Adenosine 3',5'-bisphosphate + Acyl-carrier protein (R01625, EC 2.7.8.7). Catalysed by holo-[acyl-carrier protein] synthase: M301_1940.

[Other genes on the map]
  M301_1338: acyl carrier protein [K02078]
  M301_2311: acyl carrier protein [K02078]
